Pathway: Glycolysis / Gluconeogenesis - Lonchura striata (white-rumped munia)
KEGG pathway lsr00010
Organism: Lonchura striata (white-rumped munia) (Eukaryotes > Animals > Birds > Passeriformes)
The steps and any description are KEGG's general ones. This genome's genes are matched to them by orthology.
Class: Metabolism > Carbohydrate metabolism

Glycolysis is the process of converting glucose into pyruvate and generating small amounts of ATP (energy) and NADH (reducing power). It is a central pathway that produces important precursor metabolites: six-carbon compounds of glucose-6P and fructose-6P and three-carbon compounds of glycerone-P, glyceraldehyde-3P, glycerate-3P, phosphoenolpyruvate, and pyruvate. Acetyl-CoA, another important precursor metabolite, is produced by oxidative decarboxylation of pyruvate. When the enzyme genes of this pathway are examined in completely sequenced genomes, the reaction steps of three-carbon compounds from glycerone-P to pyruvate form a conserved core module, which is found in almost all organisms and which sometimes contains operon structures in bacterial genomes. Gluconeogenesis is a synthesis pathway of glucose from noncarbohydrate precursors. It is essentially a reversal of glycolysis with minor variations of alternative paths.

Glycolysis (Embden-Meyerhof pathway), glucose => pyruvate (module M00001, complete in this genome)
Step 1: alpha-D-Glucose => alpha-D-Glucose 6-phosphate. ATP + alpha-D-Glucose <=> ADP + alpha-D-Glucose 6-phosphate (R01786, EC 2.7.1.1, 2.7.1.2). Catalysed by hexokinase: 110469886, 110469887, HK3 (110470819), 110478627; glucokinase: GCK (110478293). Alternatively: alpha-D-Glucose + ADP <=> alpha-D-Glucose 6-phosphate + AMP (R09085, EC 2.7.1.147). Catalysed by ADP-dependent glucokinase: ADPGK (110483973).
Step 2: alpha-D-Glucose 6-phosphate <=> D-Fructose 6-phosphate (R13199, EC 5.3.1.9). Catalysed by glucose-6-phosphate isomerase: GPI (110473825).
Step 3: D-Fructose 6-phosphate => D-Fructose 1,6-bisphosphate. ATP + D-Fructose 6-phosphate <=> ADP + D-Fructose 1,6-bisphosphate (R00756, EC 2.7.1.11). Catalysed by 6-phosphofructokinase 1: PFKP (110469760), PFKL (110476465), PFKM (110480527).
Step 4: D-Fructose 1,6-bisphosphate <=> Glycerone phosphate + D-Glyceraldehyde 3-phosphate (R01068, EC 4.1.2.13). Catalysed by fructose-bisphosphate aldolase, class I: ALDOB (110479238), ALDOC (110482035), ALDOA (110482500).
Step 5: Glycerone phosphate <=> D-Glyceraldehyde 3-phosphate. D-Glyceraldehyde 3-phosphate <=> Glycerone phosphate (R01015, EC 5.3.1.1). Catalysed by triosephosphate isomerase (TIM): TPI1 (110480849).
Step 6: D-Glyceraldehyde 3-phosphate <=> 3-Phospho-D-glyceroyl phosphate. D-Glyceraldehyde 3-phosphate + Orthophosphate + NAD+ <=> 3-Phospho-D-glyceroyl phosphate + NADH + H+ (R01061, EC 1.2.1.12). Catalysed by glyceraldehyde 3-phosphate dehydrogenase (phosphorylating): GAPDH (110480762).
Step 7: 3-Phospho-D-glyceroyl phosphate <=> 3-Phospho-D-glycerate. ATP + 3-Phospho-D-glycerate <=> ADP + 3-Phospho-D-glyceroyl phosphate (R01512, EC 2.7.2.3). Catalysed by phosphoglycerate kinase: PGK1 (110467871).
Step 8: 3-Phospho-D-glycerate <=> 2-Phospho-D-glycerate. 2-Phospho-D-glycerate <=> 3-Phospho-D-glycerate (R01518, EC 5.4.2.11). Catalysed by 2,3-bisphosphoglycerate-dependent phosphoglycerate mutase: PGAM1 (110473673); bisphosphoglycerate/phosphoglycerate mutase: BPGM (110482586).
Step 9: 2-Phospho-D-glycerate <=> Phosphoenolpyruvate. 2-Phospho-D-glycerate <=> Phosphoenolpyruvate + H2O (R00658, EC 4.2.1.11). Catalysed by enolase 1/2/3: ENO1 (110474399), ENO2 (110480845); enolase 4: ENO4 (110474117).
Step 10: Phosphoenolpyruvate => Pyruvate. ATP + Pyruvate <=> ADP + Phosphoenolpyruvate (R00200, EC 2.7.1.40). Catalysed by pyruvate kinase: PKM (110483958).

Gluconeogenesis, oxaloacetate => fructose-6P (module M00003, complete in this genome)
Step 1: Oxaloacetate => Phosphoenolpyruvate. GTP + Oxaloacetate <=> GDP + Phosphoenolpyruvate + CO2 (R00431, EC 4.1.1.32). Catalysed by phosphoenolpyruvate carboxykinase (GTP): PCK1 (110483554). Alternatively: ITP + Oxaloacetate <=> IDP + Phosphoenolpyruvate + CO2 (R00726, EC 4.1.1.32). Catalysed by phosphoenolpyruvate carboxykinase (GTP): PCK1.
Step 2: Phosphoenolpyruvate <=> 2-Phospho-D-glycerate. Reaction R00658 (ENO1, ENO2, ENO4), as in step 9 of module M00001.
Step 3: 2-Phospho-D-glycerate <=> 3-Phospho-D-glycerate. Reaction R01518 (PGAM1, BPGM), as in step 8 of module M00001.
Step 4: 3-Phospho-D-glycerate <=> 3-Phospho-D-glyceroyl phosphate. Reaction R01512 (PGK1), as in step 7 of module M00001.
Step 5: 3-Phospho-D-glyceroyl phosphate <=> D-Glyceraldehyde 3-phosphate. Reaction R01061 (GAPDH), as in step 6 of module M00001.
Step 6: D-Glyceraldehyde 3-phosphate <=> Glycerone phosphate. Reaction R01015 (TPI1), as in step 5 of module M00001.
Step 7: Glycerone phosphate + D-Glyceraldehyde 3-phosphate <=> D-Fructose 1,6-bisphosphate. Reaction R01068 (ALDOB, ALDOC, ALDOA), as in step 4 of module M00001.
Step 8: D-Fructose 1,6-bisphosphate => D-Fructose 6-phosphate. D-Fructose 1,6-bisphosphate + H2O <=> D-Fructose 6-phosphate + Orthophosphate (R00762, EC 3.1.3.11). Catalysed by fructose-1,6-bisphosphatase I: FBP2 (110471010), 110471011.

Pyruvate oxidation, pyruvate => acetyl-CoA (module M00307, complete in this genome)
Step 1: Pyruvate + Thiamin diphosphate => 2-(alpha-Hydroxyethyl)thiamine diphosphate. Pyruvate + Thiamin diphosphate <=> 2-(alpha-Hydroxyethyl)thiamine diphosphate + CO2 (R00014, EC 1.2.4.1). Catalysed by pyruvate dehydrogenase E1 component subunit alpha: PDHA1 (110483281); pyruvate dehydrogenase E1 component subunit beta: PDHB (110470654).
Step 2: 2-(alpha-Hydroxyethyl)thiamine diphosphate + Enzyme N6-(lipoyl)lysine <=> [Dihydrolipoyllysine-residue acetyltransferase] S-acetyldihydrolipoyllysine + Thiamin diphosphate (R03270, EC 1.2.4.1). Catalysed by pyruvate dehydrogenase E1 component subunit alpha: PDHA1; pyruvate dehydrogenase E1 component subunit beta: PDHB.
Step 3: [Dihydrolipoyllysine-residue acetyltransferase] S-acetyldihydrolipoyllysine <=> Acetyl-CoA + Enzyme N6-(dihydrolipoyl)lysine. Acetyl-CoA + Enzyme N6-(dihydrolipoyl)lysine <=> CoA + [Dihydrolipoyllysine-residue acetyltransferase] S-acetyldihydrolipoyllysine (R02569, EC 2.3.1.12). Catalysed by pyruvate dehydrogenase E2 component (dihydrolipoyllysine-residue acetyltransferase): DLAT (110470442).
Alternative to steps 1-3: Pyruvate => Acetyl-CoA. Pyruvate + CoA + NAD+ <=> Acetyl-CoA + CO2 + NADH + H+ (R00209, EC 1.2.1.104). Catalysed by pyruvate dehydrogenase E1 component subunit alpha: PDHA1; pyruvate dehydrogenase E1 component subunit beta: PDHB; dihydrolipoyl dehydrogenase: DLD (110475187); pyruvate dehydrogenase E2 component (dihydrolipoyllysine-residue acetyltransferase): DLAT.
Step 4: Enzyme N6-(dihydrolipoyl)lysine <=> Enzyme N6-(lipoyl)lysine. Enzyme N6-(dihydrolipoyl)lysine + NAD+ <=> Enzyme N6-(lipoyl)lysine + NADH + H+ (R07618, EC 1.8.1.4). Catalysed by dihydrolipoyl dehydrogenase: DLD.

Further reactions
alpha-D-Glucose <=> beta-D-Glucose (R01602, EC 5.1.3.3). Catalysed by aldose 1-epimerase: GALM (110474842).
beta-D-Glucose => beta-D-Glucose 6-phosphate. ATP + beta-D-Glucose <=> ADP + beta-D-Glucose 6-phosphate (R01600, EC 2.7.1.1, 2.7.1.2). Catalysed by hexokinase: 110469886, 110469887, HK3, 110478627; glucokinase: GCK.
beta-D-Glucose <=> beta-D-Glucose 6-phosphate. beta-D-Glucose + ADP <=> beta-D-Glucose 6-phosphate + AMP (R09086, EC 2.7.1.147). Catalysed by ADP-dependent glucokinase: ADPGK.
alpha-D-Glucose 6-phosphate => alpha-D-Glucose. alpha-D-Glucose 6-phosphate + H2O <=> alpha-D-Glucose + Orthophosphate (R01788, EC 3.1.3.9). Catalysed by glucose-6-phosphatase: G6PC1 (110471826), G6PC2 (110472766), G6PC3 (110474805).
alpha-D-Glucose 6-phosphate <=> beta-D-Glucose 6-phosphate (R02739, EC 5.3.1.9). Catalysed by glucose-6-phosphate isomerase: GPI.
alpha-D-Glucose 6-phosphate <=> beta-D-Fructose 6-phosphate (R02740, EC 5.3.1.9). Catalysed by glucose-6-phosphate isomerase: GPI.
3-Phospho-D-glyceroyl phosphate <=> 2,3-Bisphospho-D-glycerate (R01662, EC 5.4.2.4). Catalysed by bisphosphoglycerate/phosphoglycerate mutase: BPGM.
2,3-Bisphospho-D-glycerate <=> 3-Phospho-D-glycerate. 2,3-Bisphospho-D-glycerate + Protein histidine <=> 3-Phospho-D-glycerate + Protein N(tau)-phospho-L-histidine (R01516, EC 5.4.2.11). Catalysed by bisphosphoglycerate/phosphoglycerate mutase: BPGM.
2,3-Bisphospho-D-glycerate => 2-Phospho-D-glycerate. 2,3-Bisphospho-D-glycerate + H2O <=> 2-Phospho-D-glycerate + Orthophosphate (R09532, EC 3.1.3.80). Catalysed by multiple inositol-polyphosphate phosphatase / 2,3-bisphosphoglycerate 3-phosphatase: MINPP1 (110474022).
Acetate => Acetyl-CoA. ATP + Acetate + CoA <=> AMP + Diphosphate + Acetyl-CoA (R00235, EC 6.2.1.1). Catalysed by acetyl-CoA synthetase: ACSS1 (110472830), ACSS2 (110479196).
Acetaldehyde <=> Acetate. Acetaldehyde + NAD+ + H2O <=> Acetate + NADH + H+ (R00710, EC 1.2.1.3). Catalysed by aldehyde dehydrogenase (NAD+): ALDH2 (110478171), ALDH16A1 (110481431); aldehyde dehydrogenase family 9 member A1: ALDH9A1 (110478928); aldehyde dehydrogenase family 7 member A1: ALDH7A1 (110467766).
Acetaldehyde <=> Acetate. Acetaldehyde + NADP+ + H2O <=> Acetate + NADPH + H+ (R00711, EC 1.2.1.5). Catalysed by aldehyde dehydrogenase (NAD(P)+): 110485004.
(S)-Lactate <=> Pyruvate. (S)-Lactate + NAD+ <=> Pyruvate + NADH + H+ (R00703, EC 1.1.1.27). Catalysed by L-lactate dehydrogenase: 110468074, LDHB (110475215).
Ethanol <=> Acetaldehyde. Ethanol + NADP+ <=> Acetaldehyde + NADPH + H+ (R00746, EC 1.1.1.2). Catalysed by alcohol dehydrogenase (NADP+): AKR1A1 (110469644).
Ethanol <=> Acetaldehyde. Ethanol + NAD+ <=> Acetaldehyde + NADH + H+ (R00754, EC 1.1.1.1). Catalysed by S-(hydroxymethyl)glutathione dehydrogenase / alcohol dehydrogenase: 110481579; alcohol dehydrogenase 1/7: 110481578, 110481580.
D-Glucose 1-phosphate <=> alpha-D-Glucose 6-phosphate (R00959, EC 5.4.2.2). Catalysed by phosphoglucomutase: PGM1 (110474479); phosphoglucomutase / phosphopentomutase: PGM2 (110471999).

Other genes on the map
PDHX (110484458): pyruvate dehydrogenase protein X component, mitochondrial [K13997]

Compounds on the reference map, across all species
Pyruvate; Acetyl-CoA; D-Glucose; Acetate; Oxaloacetate; Thiamin diphosphate; Phosphoenolpyruvate; Acetaldehyde; D-Fructose 6-phosphate; D-Glucose 1-phosphate; Glycerone phosphate; D-Glyceraldehyde 3-phosphate; (S)-Lactate; 3-Phospho-D-glycerate; beta-D-Glucose; 3-Phospho-D-glyceroyl phosphate; alpha-D-Glucose; D-Fructose 1,6-bisphosphate; Ethanol; 2-Phospho-D-glycerate; alpha-D-Glucose 6-phosphate; 2,3-Bisphospho-D-glycerate; beta-D-Glucose 6-phosphate; Salicin; 2-(alpha-Hydroxyethyl)thiamine diphosphate; Arbutin; Arbutin 6-phosphate; Salicin 6-phosphate; Enzyme N6-(lipoyl)lysine; Enzyme N6-(dihydrolipoyl)lysine; [Dihydrolipoyllysine-residue acetyltransferase] S-acetyldihydrolipoyllysine

Modules complete in this genome
Glycolysis, core module involving three-carbon compounds (M00002)
Gluconeogenesis, oxaloacetate => fructose-6P (M00003)
Glycolysis (Embden-Meyerhof pathway), glucose => pyruvate (M00001)
Pyruvate oxidation, pyruvate => acetyl-CoA (M00307)

Related pathways
Citrate cycle (TCA cycle); Pentose phosphate pathway; Starch and sucrose metabolism; Pyruvate metabolism; Propanoate metabolism
